CDP-diacylglycerol biosynthesis in Glycomyces paridis

Class: Phospholipid metabolism. Proteins placed by automatic annotation (unreviewed entries).

Sub-pathway: CDP-diacylglycerol from sn-glycerol 3-phosphate
Step 3 of 3: phosphatidate cytidylyltransferase (EC 2.7.7.41). Genes: E9998_02575 (A0A4S8PKK0)
  a 1,2-diacyl-sn-glycero-3-phosphate + CTP + H(+) = a CDP-1,2-diacyl-sn-glycerol + diphosphate [RHEA:16229]
